Pyridoxal 5'-phosphate biosynthesis in Corynebacterium lactis RW2-5

Class: Cofactor biosynthesis. Proteins placed by automatic annotation (unreviewed entries).

Member: pyridoxal 5'-phosphate synthase (glutamine hydrolyzing) (EC 4.3.3.6). Genes: pdxS (CLAC_05860, A0A0K2GZV9)
  aldehydo-D-ribose 5-phosphate + D-glyceraldehyde 3-phosphate + L-glutamine = pyridoxal 5'-phosphate + L-glutamate + phosphate + 3 H2O + H(+) [RHEA:31507]
Member: pyridoxal 5'-phosphate synthase (glutamine hydrolyzing) (EC 4.3.3.6); glutaminase (EC 3.5.1.2). Genes: pdxT (CLAC_05870, A0A0K2H473)
  aldehydo-D-ribose 5-phosphate + D-glyceraldehyde 3-phosphate + L-glutamine = pyridoxal 5'-phosphate + L-glutamate + phosphate + 3 H2O + H(+) [RHEA:31507]
  L-glutamine + H2O = L-glutamate + NH4(+) [RHEA:15889]
